One subsystem of Path2Models BMID000000141930, a genome-scale metabolic model of Pyrenophora teres f. teres (strain 0-1): 9 reactions and 12 genes.
The model assigns no subsystems; reactions are grouped by the KEGG pathway of their KEGG reaction, so a group may be only a fragment of its pathway. Arrows are two-way because the pipeline did not curate directions.

1. R04360, EC 1.1.1.101
   H(+) + NADPH + O-alkylglycerone phosphate ⇌ NADP(+) + 1-alkyl-sn-glycerol 3-phosphate  (intracellular)
   Genes: PTT_00417

2. 1-Alkyl-2-acetyl-sn-glycero-3-phosphocholine acetohydrolase, EC 3.1.1.47
   H(+) + 1-alkyl-sn-glycero-3-phosphocholine + acetate ⇌ 1-alkyl-2-acetyl-sn-glycero-3-phosphocholine + H2O  (intracellular)
   Genes: PTT_09459 or PTT_11478 or PTT_13425 or PTT_17842 or PTT_16886

3. Acetyl-CoA:1-alkyl-sn-glycero-3-phosphocholine 2-O-acetyltransferase, EC 2.3.1.67
   1-alkyl-sn-glycero-3-phosphocholine + acetyl-CoA(4-) ⇌ CoA + 1-alkyl-2-acetyl-sn-glycero-3-phosphocholine  (intracellular)
   Genes: PTT_16886 or PTT_09459 or PTT_11478 or PTT_13425 or PTT_17842

4. Plasmanylcholine 2-acylhydrolase, EC 3.1.1.4
   1-alkyl-sn-glycero-3-phosphocholine + fatty acid anion ⇌ 2-acyl-1-alkyl-sn-glycero-3-phosphocholine + H2O  (intracellular)
   Genes: PTT_15862 or PTT_20213

5. Acyl-CoA:1-alkyl-sn-glycero-3-phosphocholine O-acyltransferase, EC 2.3.1.23, 2.3.1.63
   1-alkyl-sn-glycero-3-phosphocholine + acyl-CoA ⇌ CoA + 2-acyl-1-alkyl-sn-glycero-3-phosphocholine  (intracellular)
   Genes: PTT_15862 or PTT_20213

6. 1-Alkyl-2-acyl-sn-glycero-3-phosphate phosphohydrolase, EC 3.1.3.4
   H2O + 2-Acyl-1-alkyl-sn-glycero-3-phosphate ⇌ 2 H(+) + phosphate + 1-alkyl-2-acyl-sn-glycerol  (intracellular)
   Genes: PTT_10187

7. Plasmenylethanolamine 2-acylhydrolase, EC 3.1.1.4
   1-(alk-1-enyl)-sn-glycero-3-phosphoethanolamine + fatty acid anion ⇌ 1-(alk-1-enyl)-2-acyl-sn-glycero-3-phosphoethanolamine + H2O  (intracellular)
   Genes: PTT_15862 or PTT_20213

8. R07385, EC 3.1.4.4
   H(+) + 1-(alk-1-enyl)-2-acyl-sn-glycero-3-phosphoethanolamine + H2O ⇌ ethanolamine + 2-Acyl-1-(1-alkenyl)-sn-glycero-3-phosphate  (intracellular)
   Genes: PTT_07153 or PTT_11761 or PTT_13137

9. Acyl-CoA:1-alkenylglycerophosphoethanolamine O-acyltransferase, EC 2.3.1.121
   CoA + 1-(alk-1-enyl)-2-acyl-sn-glycero-3-phosphoethanolamine ⇌ acyl-CoA + 1-(alk-1-enyl)-sn-glycero-3-phosphoethanolamine  (intracellular)
   Genes: PTT_15862 or PTT_20213

Subsystem: Ether lipid metabolism